Pathway: Fructose and mannose metabolism - Acidihalobacter prosperus
KEGG pathway aprs00051
Organism: Acidihalobacter prosperus (Prokaryotes > Bacteria > other Gammaproteobacteria > Acidihalobacter)
The steps and any description are KEGG's general ones. This genome's genes are matched to them by orthology.
Class: Metabolism > Carbohydrate metabolism

## GDP-D-Rha biosynthesis, GDP-Man => GDP-D-Rha (module M01018, complete in this genome)
(1) GDP-mannose => GDP-4-dehydro-6-deoxy-D-mannose. GDP-mannose <=> GDP-4-dehydro-6-deoxy-D-mannose + H2O (R00888, EC 4.2.1.47). Catalysed by GDPmannose 4,6-dehydratase: BI364_12370.
(2) GDP-4-dehydro-6-deoxy-D-mannose <=> GDP-6-deoxy-D-mannose. GDP-6-deoxy-D-mannose + NAD+ <=> GDP-4-dehydro-6-deoxy-D-mannose + NADH + H+ (R03397, EC 1.1.1.281). Catalysed by GDP-4-dehydro-6-deoxy-D-mannose reductase: BI364_12375. Alternatively: GDP-6-deoxy-D-mannose + NADP+ <=> GDP-4-dehydro-6-deoxy-D-mannose + NADPH + H+ (R03399, EC 1.1.1.281). Catalysed by GDP-4-dehydro-6-deoxy-D-mannose reductase: BI364_12375.

## Further reactions
D-Mannose 6-phosphate <=> D-Mannose 1-phosphate (R01818, EC 5.4.2.8). Catalysed by phosphomannomutase: BI364_06645, BI364_10250; phosphomannomutase / phosphoglucomutase: BI364_00580.
D-Fructose => D-Fructose 6-phosphate. ATP + D-Fructose <=> ADP + D-Fructose 6-phosphate (R00760, EC 2.7.1.4). Catalysed by fructokinase: BI364_12845, BI364_15100.
D-Fructose 6-phosphate => D-Fructose 1,6-bisphosphate. ATP + D-Fructose 6-phosphate <=> ADP + D-Fructose 1,6-bisphosphate (R00756, EC 2.7.1.11). Catalysed by 6-phosphofructokinase 2: BI364_06640; ATP-dependent phosphofructokinase / diphosphate-dependent phosphofructokinase: BI364_16545.
D-Fructose 1,6-bisphosphate => D-Fructose 6-phosphate. D-Fructose 1,6-bisphosphate + H2O <=> D-Fructose 6-phosphate + Orthophosphate (R00762, EC 3.1.3.11). Catalysed by fructose-1,6-bisphosphatase I: BI364_16550.
D-Fructose 6-phosphate <=> D-Fructose 1,6-bisphosphate. Diphosphate + D-Fructose 6-phosphate <=> Orthophosphate + D-Fructose 1,6-bisphosphate (R00764, EC 2.7.1.90). Catalysed by ATP-dependent phosphofructokinase / diphosphate-dependent phosphofructokinase: BI364_16545.
D-Fructose 1,6-bisphosphate <=> D-Glyceraldehyde 3-phosphate. D-Fructose 1,6-bisphosphate <=> Glycerone phosphate + D-Glyceraldehyde 3-phosphate (R01068, EC 4.1.2.13). Catalysed by fructose-bisphosphate aldolase, class II: BI364_01475, BI364_07660.
D-Glyceraldehyde 3-phosphate <=> Glycerone phosphate (R01015, EC 5.3.1.1). Catalysed by triosephosphate isomerase (TIM): BI364_05745.
D-Fructose => D-Fructose 1-phosphate. ATP + D-Fructose <=> ADP + D-Fructose 1-phosphate (R00866, EC 2.7.1.3). Catalysed by ketohexokinase: BI364_00505.
D-Fructose 1-phosphate <=> Glycerone phosphate + D-Glyceraldehyde (R02568, EC 4.1.2.13). Catalysed by fructose-bisphosphate aldolase, class II: BI364_01475, BI364_07660.
D-Mannose => D-Mannose 6-phosphate. Protein N(pi)-phospho-L-histidine + D-Mannose <=> Protein histidine + D-Mannose 6-phosphate (R02630, EC 2.7.1.191). Catalysed by mannose PTS system EIIA component: BI364_14765.
2-(alpha-D-Mannosyl)-3-phosphoglycerate => 2-O-(alpha-D-Mannosyl)-D-glycerate. 2-(alpha-D-Mannosyl)-3-phosphoglycerate + H2O <=> 2-O-(alpha-D-Mannosyl)-D-glycerate + Orthophosphate (R05790, EC 3.1.3.70). Catalysed by mannosyl-3-phosphoglycerate phosphatase: BI364_04700.
L-Fuculose 1-phosphate => (S)-Lactaldehyde + Glycerone phosphate. L-Fuculose 1-phosphate <=> Glycerone phosphate + (S)-Lactaldehyde (R02262, EC 4.1.2.17). Catalysed by L-fuculose-phosphate aldolase: BI364_03765.

## Compounds on the reference map, across all species
D-Fructose 6-phosphate; D-Fructose; GDP-mannose; Glycerone phosphate; D-Glyceraldehyde 3-phosphate; D-Mannose; (S)-Lactate; L-Sorbose; alpha-D-Glucose; D-Mannose 6-phosphate; GDP-L-fucose; D-Fructose 1,6-bisphosphate; Mannitol; (S)-Lactaldehyde; Mannan; L-Rhamnose; D-Glyceraldehyde; D-Mannose 1-phosphate; D-Mannitol 1-phosphate; beta-D-Fructose 2,6-bisphosphate; D-Sorbitol; L-Rhamnulose; GDP-D-mannuronate; L-Fucose; D-Fructose 1-phosphate; Sorbitol 6-phosphate; L-Fuculose 1-phosphate; L-Rhamnulose 1-phosphate; GDP-4-dehydro-6-deoxy-D-mannose; Fructan; D-Allose; L-Fuconate; L-Fuculose; (Alginate)n; L-Rhamnonate; L-Rhamnofuranose; 1,4-beta-D-Mannan; Sorbose 1-phosphate; D-Allose 6-phosphate; GDP-6-deoxy-D-talose; L-Fucose 1-phosphate; L-Rhamnono-1,4-lactone; GDP-6-deoxy-D-mannose; beta-D-Fructose 2-phosphate; 2-Dehydro-3-deoxy-L-fuconate; 2-Dehydro-3-deoxy-L-rhamnonate; (beta-D-Mannuronate)n; Oligouronide with 4-deoxy-alpha-L-erythro-hex-4-enopyranuronosyl group; ADP-mannose; 2-(alpha-D-Mannosyl)-3-phosphoglycerate; 2-O-(alpha-D-Mannosyl)-D-glycerate; L-Fucono-1,5-lactone; D-Allulose 6-phosphate; 2,4-Diketo-3-deoxy-L-fuconate; alpha-L-Fucopyranose; beta-L-Fucopyranose

## Modules complete in this genome
GDP-D-Rha biosynthesis, GDP-Man => GDP-D-Rha (M01018)

## Related pathways
Glycolysis / Gluconeogenesis; Galactose metabolism; Ascorbate and aldarate metabolism; Amino sugar and nucleotide sugar metabolism; Pyruvate metabolism
